FoF1-type ATP synthase in Alicycliphilus denitrificans K601

Genome GCF_000204645.1 (Betaproteobacteria); 9 of 12 orthologous groups present.

- AtpA, FoF1-type ATP synthase, alpha subunit (COG0056; EC 7.1.2.2): ALIDE2_RS01890 (WP_013517344.1, 519 aa)
- AtpD, FoF1-type ATP synthase, beta subunit (COG0055; EC 7.1.2.2): ALIDE2_RS01900 (WP_013517346.1, 469 aa)
- AtpG, FoF1-type ATP synthase, gamma subunit (COG0224; EC 7.1.2.2): ALIDE2_RS01895 (WP_013517345.1, 288 aa)
- AtpH, FoF1-type ATP synthase, delta subunit (COG0712; EC 7.1.2.2): ALIDE2_RS01885 (WP_013517343.1, 180 aa)
- AtpC, FoF1-type ATP synthase, epsilon subunit (COG0355; EC 7.1.2.2): ALIDE2_RS01905 (WP_013517347.1, 138 aa)
- AtpB, FoF1-type ATP synthase, membrane subunit a (COG0356; EC 7.1.2.2): ALIDE2_RS01870 (WP_013517341.1, 287 aa)
- AtpF, FoF1-type ATP synthase, membrane subunit b or b' (COG0711; EC 7.1.2.2): ALIDE2_RS01880 (WP_013517342.1, 156 aa)
- AtpE, FoF1-type ATP synthase, membrane subunit c/Archaeal/vacuolar-type H+-ATPase, subunit K (COG0636; EC 7.1.2.2): ALIDE2_RS01875 (WP_011803767.1, 82 aa)
- AtpI, FoF1-type ATP synthase accessory protein AtpI (COG3312; EC 7.1.2.2): ALIDE2_RS01865 (WP_041700566.1, 162 aa)
Not found in this genome: AtpZ (COG5336), Atp1 (COG5756), AtpR (COG5757)
